Type IV secretion system in Salinirubellus salinus ZS-35-S2

Genome GCF_025231485.1 (Euryarchaeota); 3 of 18 orthologous groups present.

- VirB4, Type IV secretion system ATPase VirB4 (COG3451): N0B31_RS21620 (WP_260644141.1, 773 aa), N0B31_RS22420 (WP_260644115.1, 273 aa), N0B31_RS22425 (WP_260644116.1, 411 aa)
- VirB11, Type IV secretion system ATPase VirB11/Archaellum biosynthesis ATPase ArlI/FlaI (COG0630): N0B31_RS02575 (WP_260594227.1, 772 aa), N0B31_RS08900 (WP_260643511.1, 577 aa), N0B31_RS09255 (WP_260643578.1, 635 aa), N0B31_RS09270 (WP_260643581.1, 665 aa), N0B31_RS12580 (WP_260591980.1, 555 aa), N0B31_RS20105 (WP_260593429.1, 746 aa)
- VirD4, Type IV secretion/DNA transfer system ATPase VirD4/TraG/TraD (COG3505): N0B31_RS11115 (WP_260643938.1, 1325 aa), N0B31_RS14845 (WP_260592407.1, 1329 aa)
Not found in this genome: VirB1 (COG6031), VirB2 (COG3838), VirB3 (COG3702), VirB5 (COG6032), VirB6 (COG3704), VirB7 (COG6033), VirB8 (COG3736), VirB9 (COG3504), VirB10 (COG2948), VirD2 (COG3843), VirJ (COG3946), TraF (COG4959), TrbD (COG5268), TrbF (COG3701), TrbL (COG3846)
